# DNA damage response > DNA damage sensing and signalling > DNA damage checkpoint activation

Organism: Cucumis sativus L.
Source: MapMan bin assignment (PLAZA 5.0)

DNA damage response > DNA damage sensing and signalling > DNA damage checkpoint activation > ATR-ATRIP DNA damage sensor complex (2):
CsaV3_3G048750 CsaV3_7G001280

DNA damage response > DNA damage sensing and signalling > DNA damage checkpoint activation > 9-1-1 DNA damage sensor complex (3):
- CsaV3_7G032300
- CsaV3_4G012030
- CsaV3_2G006620

DNA damage response > DNA damage sensing and signalling > DNA damage checkpoint activation > 9-1-1 complex recruiting factor (RAD17) (1):
CsaV3_6G047340

DNA damage response > DNA damage sensing and signalling > DNA damage checkpoint activation > checkpoint activation factor (MEI1) (9):
- CsaV3_3G026500
- CsaV3_3G026510
- CsaV3_4G028020
- CsaV3_5G018940
- CsaV3_UNG111830
- CsaV3_UNG115900
- CsaV3_UNG224630
- CsaV3_UNG224660
- CsaV3_UNG224670

Identifier: 14.1.3
Parent bin: DNA damage response > DNA damage sensing and signalling
Child terms with annotated genes: DNA damage response > DNA damage sensing and signalling > DNA damage checkpoint activation > ATR-ATRIP DNA damage sensor complex (2); DNA damage response > DNA damage sensing and signalling > DNA damage checkpoint activation > 9-1-1 DNA damage sensor complex (3); DNA damage response > DNA damage sensing and signalling > DNA damage checkpoint activation > 9-1-1 complex recruiting factor (RAD17) (1); DNA damage response > DNA damage sensing and signalling > DNA damage checkpoint activation > checkpoint activation factor (MEI1) (9)
